Organism: Trinickia caryophylli. Proteins placed by automatic annotation (unreviewed entries).

Sub-pathway: AMP from IMP
Step 1 of 2: adenylosuccinate synthase (EC 6.3.4.4). Genes: purA (SAMN06295900_112132, A0A1X7FXM0)
  IMP + L-aspartate + GTP = N(6)-(1,2-dicarboxyethyl)-AMP + GDP + phosphate + 2 H(+) [RHEA:15753]
Step 2 of 2: adenylosuccinate lyase (EC 4.3.2.2). Genes: SAMN06295900_101106 (A0A1X7CB75)
  N(6)-(1,2-dicarboxyethyl)-AMP = fumarate + AMP [RHEA:16853]
  (2S)-2-[5-amino-1-(5-phospho-beta-D-ribosyl)imidazole-4-carboxamido]succinate = 5-amino-1-(5-phospho-beta-D-ribosyl)imidazole-4-carboxamide + fumarate [RHEA:23920]

Pathway: AMP biosynthesis via de novo pathway (purine metabolism) in Trinickia caryophylli.
